Pathway: DNA replication - Mycolicibacterium psychrotolerans
KEGG pathway mpsc03030
Organism: Mycolicibacterium psychrotolerans (Prokaryotes > Bacteria > Actinomycetota > Mycolicibacterium)
Derived from the reference map by orthology, which does not show that the pathway is active here.
Class: Genetic Information Processing > Replication and repair

Genes
- MPSYJ_14070: DNA polymerase III subunit epsilon [K02342; EC 2.7.7.7]
- MPSYJ_31060: hypothetical protein [K02342; EC 2.7.7.7]
- dnaE1 (MPSYJ_39140): DNA-directed DNA polymerase [K02337; EC 2.7.7.7]
- MPSYJ_13970: hypothetical protein [K02343; EC 2.7.7.7]
- MPSYJ_15050: DNA polymerase III subunit delta' [K02341; EC 2.7.7.7]
- MPSYJ_28890: hypothetical protein [K02340; EC 2.7.7.7]
- dnaN (MPSYJ_08530): DNA polymerase III subunit beta [K02338; EC 2.7.7.7]
- MPSYJ_09040: hypothetical protein [K02314; EC 5.6.2.3]
- dnaG (MPSYJ_29540): DNA primase [K02316; EC 2.7.7.101]
- ssb (MPSYJ_09010): single-stranded DNA-binding protein [K03111]
- MPSYJ_27510: single-stranded DNA-binding protein [K03111]
- rnhA (MPSYJ_19580): ribonuclease H [K03469; EC 3.1.26.4]
- MPSYJ_30350: bifunctional RNase H/acid phosphatase [K22316; EC 3.1.26.4, 3.1.3.73]
- rnhB (MPSYJ_44740): ribonuclease HII [K03470; EC 3.1.26.4]
- MPSYJ_38330: DNA polymerase I [K02335; EC 2.7.7.7]
- ligA (MPSYJ_45510): DNA ligase A [K01972; EC 6.5.1.2]
